Pathway: Citrate cycle (TCA cycle) - Cobetia marina
KEGG pathway cmai00020
Organism: Cobetia marina (Prokaryotes > Bacteria > other Gammaproteobacteria > Cobetia)
Projected from a reference pathway through KEGG orthologs, so not all of it need apply to this organism.
Class: Metabolism > Carbohydrate metabolism

Citrate cycle (TCA cycle, Krebs cycle) (module M00009, complete in this genome)
1. Acetyl-CoA + Oxaloacetate <=> Citrate. Citrate + CoA <=> Acetyl-CoA + H2O + Oxaloacetate (R00351, EC 2.3.3.1). Catalysed by citrate synthase: BFX80_14605.
2. Citrate <=> Isocitrate. Citrate <=> cis-Aconitate + H2O (R01325, EC 4.2.1.3). Catalysed by aconitate hydratase: BFX80_01545; aconitate hydratase 2 / 2-methylisocitrate dehydratase: BFX80_04820. Then: Isocitrate <=> cis-Aconitate + H2O (R01900, EC 4.2.1.3). Catalysed by aconitate hydratase: BFX80_01545; aconitate hydratase 2 / 2-methylisocitrate dehydratase: BFX80_04820. Alternatively: Citrate <=> Isocitrate (R01324, EC 4.2.1.3). Catalysed by aconitate hydratase: BFX80_01545; aconitate hydratase 2 / 2-methylisocitrate dehydratase: BFX80_04820.
3. Isocitrate => 2-Oxoglutarate. Isocitrate + NADP+ <=> Oxalosuccinate + NADPH + H+ (R01899, EC 1.1.1.42). Catalysed by isocitrate dehydrogenase: BFX80_03605. Then: Oxalosuccinate <=> 2-Oxoglutarate + CO2 (R00268, EC 1.1.1.42). Catalysed by isocitrate dehydrogenase: BFX80_03605. Alternatively: Isocitrate + NADP+ <=> 2-Oxoglutarate + CO2 + NADPH + H+ (R00267, EC 1.1.1.42). Catalysed by isocitrate dehydrogenase: BFX80_03605.
4. 2-Oxoglutarate + Enzyme N6-(lipoyl)lysine => [Dihydrolipoyllysine-residue succinyltransferase] S-succinyldihydrolipoyllysine. 2-Oxoglutarate + Thiamin diphosphate <=> 3-Carboxy-1-hydroxypropyl-ThPP + CO2 (R00621, EC 1.2.4.2). Catalysed by 2-oxoglutarate dehydrogenase E1 component: BFX80_14580. Then: 3-Carboxy-1-hydroxypropyl-ThPP + Enzyme N6-(lipoyl)lysine <=> [Dihydrolipoyllysine-residue succinyltransferase] S-succinyldihydrolipoyllysine + Thiamin diphosphate (R03316, EC 1.2.4.2). Catalysed by 2-oxoglutarate dehydrogenase E1 component: BFX80_14580. Alternatively: 2-Oxoglutarate + Enzyme N6-(lipoyl)lysine <=> [Dihydrolipoyllysine-residue succinyltransferase] S-succinyldihydrolipoyllysine + CO2 (R01700, EC 1.2.4.2). Catalysed by 2-oxoglutarate dehydrogenase E1 component: BFX80_14580.
5. [Dihydrolipoyllysine-residue succinyltransferase] S-succinyldihydrolipoyllysine <=> Succinyl-CoA + Enzyme N6-(dihydrolipoyl)lysine. Succinyl-CoA + Enzyme N6-(dihydrolipoyl)lysine <=> CoA + [Dihydrolipoyllysine-residue succinyltransferase] S-succinyldihydrolipoyllysine (R02570, EC 2.3.1.61). Catalysed by 2-oxoglutarate dehydrogenase E2 component (dihydrolipoamide succinyltransferase): BFX80_14575.
6. Enzyme N6-(dihydrolipoyl)lysine <=> Enzyme N6-(lipoyl)lysine. Enzyme N6-(dihydrolipoyl)lysine + NAD+ <=> Enzyme N6-(lipoyl)lysine + NADH + H+ (R07618, EC 1.8.1.4). Catalysed by dihydrolipoyl dehydrogenase: BFX80_14570, BFX80_11455.
7. Succinyl-CoA <=> Succinate. ATP + Succinate + CoA <=> ADP + Orthophosphate + Succinyl-CoA (R00405, EC 6.2.1.5). Catalysed by succinyl-CoA synthetase alpha subunit: BFX80_14560; succinyl-CoA synthetase beta subunit: BFX80_14565.
8. Succinate <=> Fumarate. Quinone + Succinate <=> Hydroquinone + Fumarate (R02164, EC 1.3.5.1). Catalysed by succinate dehydrogenase flavoprotein subunit: BFX80_14590; succinate dehydrogenase iron-sulfur subunit: BFX80_14585; succinate dehydrogenase cytochrome b subunit: BFX80_14600; succinate dehydrogenase membrane anchor subunit: BFX80_14595.
9. Fumarate <=> (S)-Malate. (S)-Malate <=> Fumarate + H2O (R01082, EC 4.2.1.2). Catalysed by fumarate hydratase, class I: BFX80_08035; fumarate hydratase, class II: aspA (BFX80_05210).
10. (S)-Malate => Oxaloacetate. (S)-Malate + Quinone <=> Oxaloacetate + Hydroquinone (R00361, EC 1.1.5.4). Catalysed by malate dehydrogenase (quinone): BFX80_03910.

Pyruvate oxidation, pyruvate => acetyl-CoA (module M00307, complete in this genome)
1. Pyruvate + Thiamin diphosphate => 2-(alpha-Hydroxyethyl)thiamine diphosphate. Pyruvate + Thiamin diphosphate <=> 2-(alpha-Hydroxyethyl)thiamine diphosphate + CO2 (R00014, EC 1.2.4.1). Catalysed by pyruvate dehydrogenase E1 component: BFX80_02495.
2. 2-(alpha-Hydroxyethyl)thiamine diphosphate + Enzyme N6-(lipoyl)lysine <=> [Dihydrolipoyllysine-residue acetyltransferase] S-acetyldihydrolipoyllysine + Thiamin diphosphate (R03270, EC 1.2.4.1). Catalysed by pyruvate dehydrogenase E1 component: BFX80_02495.
3. [Dihydrolipoyllysine-residue acetyltransferase] S-acetyldihydrolipoyllysine <=> Acetyl-CoA + Enzyme N6-(dihydrolipoyl)lysine. Acetyl-CoA + Enzyme N6-(dihydrolipoyl)lysine <=> CoA + [Dihydrolipoyllysine-residue acetyltransferase] S-acetyldihydrolipoyllysine (R02569, EC 2.3.1.12). Catalysed by pyruvate dehydrogenase E2 component (dihydrolipoyllysine-residue acetyltransferase): BFX80_02500.
* Alternative to steps 1-3: Pyruvate => Acetyl-CoA. Pyruvate + CoA + NAD+ <=> Acetyl-CoA + CO2 + NADH + H+ (R00209, EC 1.2.1.104). Catalysed by pyruvate dehydrogenase E1 component: BFX80_02495; dihydrolipoyl dehydrogenase: BFX80_14570, BFX80_11455; pyruvate dehydrogenase E2 component (dihydrolipoyllysine-residue acetyltransferase): BFX80_02500.
4. Enzyme N6-(dihydrolipoyl)lysine <=> Enzyme N6-(lipoyl)lysine. Reaction R07618 (BFX80_14570, BFX80_11455), as in step 6 of module M00009.

Further reactions
* Oxaloacetate => Phosphoenolpyruvate. ATP + Oxaloacetate <=> ADP + Phosphoenolpyruvate + CO2 (R00341, EC 4.1.1.49). Catalysed by phosphoenolpyruvate carboxykinase (ATP): BFX80_04400.
* Pyruvate => Oxaloacetate. ATP + Pyruvate + HCO3- <=> ADP + Orthophosphate + Oxaloacetate (R00344, EC 6.4.1.1). Catalysed by pyruvate carboxylase subunit A: BFX80_12965; pyruvate carboxylase subunit B: BFX80_12960.

Modules complete in this genome
* Citrate cycle, first carbon oxidation, oxaloacetate => 2-oxoglutarate (M00010)
* Citrate cycle, second carbon oxidation, 2-oxoglutarate => oxaloacetate (M00011)
* Citrate cycle (TCA cycle, Krebs cycle) (M00009)
* Pyruvate oxidation, pyruvate => acetyl-CoA (M00307)
* Methylcitrate cycle (M00982)
